One subsystem of EMBL GEMs Cupriavidus necator N 1, a genome-scale metabolic model of Cupriavidus necator N 1: 3 reactions and 5 genes.
The model file names no subsystems; reactions are grouped by the subsystem or pathway that their identifiers have in BiGG, VMH, KEGG or MetaCyc, so a group may be only a fragment of its pathway.

reaction | equation | compartment | EC | gene rule | PMID
ACP1 FMN | FMN + H2O → Phosphate + Riboflavin | cytosol | 3.1.3.2 | WP_013952237.1 | -
GTP cyclohydrolase II | GTP + 3 H2O → Formate + 2 H+ + Diphosphate + 2 5 Diamino 6 hydroxy 4 5 phosphoribosylamino pyrimidine | cytosol | - | WP_013953224.1 or WP_013953242.1 or WP_013957644.1 | -
Diaminohydroxyphosphoribosylaminopyrimidine deaminase | H+ + H2O + 2 5 Diamino 6 hydroxy 4 5 phosphoribosylamino pyrimidine → 5-Amino-6-(5'-phosphoribosylamino)uracil + Ammonium | cytosol | - | WP_013957638.1 | -

Genes: WP_013952237.1, WP_013957638.1, WP_013953224.1, WP_013953242.1, WP_013957644.1

Subsystem: Riboflavin metabolism